# Lysine degradation - Microbacterium sufflavum
KEGG pathway msuf00310
Organism: Microbacterium sufflavum (Prokaryotes > Bacteria > Actinomycetota > Microbacterium)
Genes are placed on KEGG's reference pathway by orthology. The organism may not use every step.
Only part of this genome's gene assignments is listed here.
Class: Metabolism > Amino acid metabolism

Reactions
- 5-Aminopentanoate <=> 5-Oxopentanoate. 5-Aminopentanoate + 2-Oxoglutarate <=> 5-Oxopentanoate + L-Glutamate (R02274, EC 2.6.1.48). Catalysed by 4-aminobutyrate aminotransferase / (S)-3-amino-2-methylpropionate transaminase / 5-aminovalerate transaminase: gabT (KV394_00910), gabT (KV394_01815).
- Crotonoyl-CoA => (S)-3-Hydroxybutanoyl-CoA. (S)-3-Hydroxybutanoyl-CoA <=> Crotonoyl-CoA + H2O (R03026, EC 4.2.1.17). Catalysed by enoyl-CoA hydratase: KV394_02900.
- Enzyme N6-(dihydrolipoyl)lysine => Enzyme N6-(lipoyl)lysine. Enzyme N6-(dihydrolipoyl)lysine + NAD+ <=> Enzyme N6-(lipoyl)lysine + NADH + H+ (R07618, EC 1.8.1.4). Catalysed by dihydrolipoyl dehydrogenase: lpdA (KV394_14420), lpdA (KV394_15865).
- 4-Trimethylammoniobutanal => 4-Trimethylammoniobutanoate. 4-Trimethylammoniobutanal + NAD+ + H2O <=> 4-Trimethylammoniobutanoate + NADH + H+ (R03283, EC 1.2.1.3). Catalysed by aldehyde dehydrogenase (NAD+): KV394_15375.
